MapMan bin: Chromatin organisation > histone modifications > histone deacetylation > histone deacetylase machineries > SNL-type component
Species: Arabidopsis thaliana
Database: MapMan bin assignment (Mercator4 X4, Ensembl Plants 39)
Identifier: 12.3.2.4.1
Parent bin: Chromatin organisation > histone modifications > histone deacetylation > histone deacetylase machineries

Genes assigned to this bin (6):
SNL1, SNL2, SNL3, SNL4, SNL5, SNL6
